Organism: Utricularia gibba
Source: MapMan bin assignment (PLAZA 5.0)

Genes assigned to this bin (1):
- unitig_899.g14811

MapMan bin: Protein modification > phosphorylation > TKL protein kinase superfamily > MLK protein kinase families > protein kinase (MLK-I)
Identifier: 18.4.1.31.1
Parent bin: Protein modification > phosphorylation > TKL protein kinase superfamily > MLK protein kinase families
